MapMan bin: RNA processing > organelle machinery > pre-mRNA splicing > mitochondrial RNA splicing > splicing factor (CFM9)
Species: Elaeis guineensis
Database: MapMan bin assignment (PLAZA 5.0)
Identifier: 16.11.4.2.7
Parent bin: RNA processing > organelle machinery > pre-mRNA splicing > mitochondrial RNA splicing

Genes assigned to this bin (1):
- p5.00_sc00022_p0039
